L-proline biosynthesis in Megasphaera cerevisiae DSM 20462

Class: Amino-acid biosynthesis. Proteins placed by automatic annotation (unreviewed entries).

Sub-pathway: L-glutamate 5-semialdehyde from L-glutamate
Step 1 of 2: glutamate 5-kinase (EC 2.7.2.11). Genes: proB (AB840_06170, A0A0J6WX32)
  L-glutamate + ATP = L-glutamyl 5-phosphate + ADP [RHEA:14877]
Step 2 of 2: glutamate-5-semialdehyde dehydrogenase (EC 1.2.1.41). Genes: proA (AB840_06175, A0A0J6WW32)
  L-glutamate 5-semialdehyde + phosphate + NADP(+) = L-glutamyl 5-phosphate + NADPH + H(+) [RHEA:19541]

Sub-pathway: L-proline from L-glutamate 5-semialdehyde
Step 1 of 1: pyrroline-5-carboxylate reductase (EC 1.5.1.2). Genes: proC (AB840_12270, A0A0J6WQK1)
  L-proline + NAD(+) = (S)-1-pyrroline-5-carboxylate + NADH + 2 H(+) [RHEA:14105]
  L-proline + NADP(+) = (S)-1-pyrroline-5-carboxylate + NADPH + 2 H(+) [RHEA:14109]
